Organism: Arabidopsis thaliana

Inferred computationally, by protein orthology, from the curated rice pathway; names of forms and residue numbers follow that pathway's proteins.

Steps:

Reaction 1: Spermine synthase
dc-AdoMet + SPM → 5'-methylthioadenosine + SPN
Takes place in: cytosol
Enzyme or catalyst: SPDS3, spermine synthase activity (EC 2.5.1.22)
Where:
  dc-AdoMet = S-adenosylmethioninaminium
  SPM = spermidine(3+)
  5'-methylthioadenosine = 5'-S-methyl-5'-thioadenosine
  SPN = spermine(4+)

Participating genes (1): SPDS3

Pathway: Spermine biosynthesis
Plant Reactome R-ATH-1119317; GO: spermine biosynthetic process (GO:0006597)

Part of: Amine and polyamine biosynthesis